Organism: Eragrostis curvula
Source: MapMan bin assignment (PLAZA 5.0)

Genes assigned to this bin (3):
- EJB05_31397
- EJB05_33401
- EJB05_33450

MapMan bin: Protein biosynthesis > aminoacyl-tRNA synthetase activities > arginine-tRNA ligase
Identifier: 17.2.2
Parent bin: Protein biosynthesis > aminoacyl-tRNA synthetase activities
